Synb
Organism: Rattus norvegicus (translated from human by orthology)
Identifier: A0A8I6A443

Regulation collected from pathway and interaction resources:
1. A0A0G2JSI8 regulates transcription of Synb [HTRIdb; PMID 20610535]
2. Gcm1 (Chorion-specific transcription factor GCMa) induces transcription of Synb [ExTRI, TRRUST, DoRothEA confidence D; PMID 20484742]